L-cysteine biosynthesis in Burhinus bistriatus

Class: Amino-acid biosynthesis. Proteins placed by automatic annotation (unreviewed entries).

Sub-pathway: L-cysteine from L-homocysteine and L-serine
Step 2 of 2: cystathionine gamma-lyase (EC 4.4.1.1); homocysteine desulfhydrase (EC 4.4.1.2). Genes: Cth (BURBIS_R09304, A0A7K4SR85)
  L,L-cystathionine + H2O = 2-oxobutanoate + L-cysteine + NH4(+) [RHEA:14005]
  L-homoserine = 2-oxobutanoate + NH4(+) [RHEA:24923]
  L-cysteine + H2O = hydrogen sulfide + pyruvate + NH4(+) + H(+) [RHEA:24931]
  L-homocysteine + H2O = 2-oxobutanoate + hydrogen sulfide + NH4(+) + H(+) [RHEA:14501]
  L-selenocystathionine + H2O = L-selenocysteine + 2-oxobutanoate + NH4(+) [RHEA:31151]
